CTP biosynthesis via salvage pathway in Pleurotus ostreatus

Class: Pyrimidine metabolism. Proteins placed by automatic annotation (unreviewed entries).

Sub-pathway: CTP from cytidine
Step 1 of 3: uridine/cytidine kinase (EC 2.7.1.48). Genes: URK1 (PC9H_004179, A0A8H7A772)
  uridine + ATP = UMP + ADP + H(+) [RHEA:16825]
  cytidine + ATP = CMP + ADP + H(+) [RHEA:24674]
